Pathway: Peroxisome - Psychrobacillus psychrodurans
KEGG pathway ppsn04146
Organism: Psychrobacillus psychrodurans (Prokaryotes > Bacteria > Bacilli > Psychrobacillus)
Derived from the reference map by orthology, which does not show that the pathway is active here.
Class: Cellular Processes > Transport and catabolism

## Genes
* ACQCPR_11985: long-chain-fatty-acid--CoA ligase [K01897; EC 6.2.1.3]
* ACQCPR_14685: fatty acid--CoA ligase family protein [K01897; EC 6.2.1.3]
* icd (ACQCPR_12245): (GenBank) NADP-dependent isocitrate dehydrogenase [K00031; EC 1.1.1.42]
* ACQCPR_02655: hydroxymethylglutaryl-CoA lyase [K01640; EC 4.1.3.4]
* ACQCPR_07500: hydroxymethylglutaryl-CoA lyase [K01640; EC 4.1.3.4]
* ACQCPR_08100: catalase [K03781; EC 1.11.1.6]
* ACQCPR_14395: catalase [K03781; EC 1.11.1.6]
* ACQCPR_16325: catalase [K03781; EC 1.11.1.6]
* ACQCPR_18285: catalase [K03781; EC 1.11.1.6]
* ACQCPR_19430: superoxide dismutase family protein [K04565; EC 1.15.1.1]
* ACQCPR_11050: superoxide dismutase [K04564; EC 1.15.1.1]
